Organism: Ovis aries

Receptors in cell-cell communication lists:
LRP2: listed by ConnectomeDB2025; inferred from the human pair; PMID 17462596

Ligand: CST3